# Biotin metabolism - Mycolicibacterium diernhoferi
KEGG pathway mdf00780
Organism: Mycolicibacterium diernhoferi (Prokaryotes > Bacteria > Actinomycetota > Mycolicibacterium)
Projected from a reference pathway through KEGG orthologs, so not all of it need apply to this organism.
Class: Metabolism > Metabolism of cofactors and vitamins

Biotin biosynthesis, pimeloyl-ACP/CoA => biotin (module M00123, complete in this genome)
1. Pimeloyl-[acyl-carrier protein] => 8-Amino-7-oxononanoate. Pimeloyl-[acyl-carrier protein] + L-Alanine <=> 8-Amino-7-oxononanoate + Acyl-carrier protein + CO2 (R10124, EC 2.3.1.47). Catalysed by 8-amino-7-oxononanoate synthase: K0O62_14060.
2. New starting compound: Pimeloyl-CoA => 8-Amino-7-oxononanoate. Pimeloyl-CoA + L-Alanine <=> 8-Amino-7-oxononanoate + CoA + CO2 (R03210, EC 2.3.1.47). Catalysed by 8-amino-7-oxononanoate synthase: K0O62_14060.
3. 8-Amino-7-oxononanoate => 7,8-Diaminononanoate. S-Adenosyl-L-methionine + 8-Amino-7-oxononanoate <=> S-Adenosyl-4-methylthio-2-oxobutanoate + 7,8-Diaminononanoate (R03231, EC 2.6.1.62). Catalysed by adenosylmethionine---8-amino-7-oxononanoate aminotransferase: K0O62_14055.
4. 7,8-Diaminononanoate => Dethiobiotin. ATP + 7,8-Diaminononanoate + CO2 <=> ADP + Orthophosphate + Dethiobiotin (R03182, EC 6.3.3.3). Catalysed by dethiobiotin synthetase: bioD (K0O62_14065).
5. Dethiobiotin => Biotin. Dethiobiotin + Sulfur donor + 2 S-Adenosyl-L-methionine + 2 e- + 2 H+ <=> Biotin + 2 L-Methionine + 2 5'-Deoxyadenosine (R01078, EC 2.8.1.6). Catalysed by biotin synthase: bioB (K0O62_14085).

Further reactions
- 3-Ketoglutaryl-[acp] methyl ester => 3-Hydroxyglutaryl-[acp] methyl ester. 3-Ketoglutaryl-[acp] methyl ester + NADPH + H+ <=> 3-Hydroxyglutaryl-[acp] methyl ester + NADP+ (R10116, EC 1.1.1.100). Catalysed by 3-oxoacyl-[acyl-carrier protein] reductase: K0O62_00670, K0O62_02000, fabG (K0O62_02565), K0O62_02575, fabG (K0O62_03675), K0O62_04945, K0O62_06785, fabG (K0O62_09695), K0O62_10265, K0O62_10280, K0O62_12200, K0O62_14950, K0O62_15850, K0O62_24505, K0O62_25280.
- 3-Ketopimeloyl-[acp] methyl ester => 3-Hydroxypimeloyl-[acp] methyl ester. 3-Ketopimeloyl-[acp] methyl ester + NADPH + H+ <=> 3-Hydroxypimeloyl-[acp] methyl ester + NADP+ (R10120, EC 1.1.1.100). Catalysed by 3-oxoacyl-[acyl-carrier protein] reductase: K0O62_00670, K0O62_02000, fabG, K0O62_02575, K0O62_04945, K0O62_06785, K0O62_10265, K0O62_10280, K0O62_12200, K0O62_14950, K0O62_15850, K0O62_24505, K0O62_25280.
- 8-Amino-7-(carboxyamino)nonanoate => Dethiobiotin. 8-Amino-7-(carboxyamino)nonanoate + ATP <=> Dethiobiotin + ADP + Orthophosphate (R12934, EC 6.3.3.3). Catalysed by dethiobiotin synthetase: bioD.
- Biotin => Biotinyl-5'-AMP. ATP + Biotin <=> Diphosphate + Biotinyl-5'-AMP (R01074, EC 6.3.4.15). Catalysed by BirA family transcriptional regulator, biotin operon repressor / biotin---[acetyl-CoA-carboxylase] ligase: K0O62_07885.
- Biotinyl-5'-AMP => Holo-[carboxylase]. Biotinyl-5'-AMP + Apo-[carboxylase] <=> AMP + Holo-[carboxylase] (R05145, EC 6.3.4.15). Catalysed by BirA family transcriptional regulator, biotin operon repressor / biotin---[acetyl-CoA-carboxylase] ligase: K0O62_07885.
- Biotin sulfoxide => Biotin. Biotin sulfoxide + NADPH + H+ <=> Biotin + NADP+ + H2O (R10127, EC 1.-.-.-). Catalysed by biotin/methionine sulfoxide reductase: K0O62_12290.

Modules complete in this genome
- Biotin biosynthesis, pimeloyl-ACP/CoA => biotin (M00123)
